MapMan bin: Protein biosynthesis > organelle machinery > mitochondrial ribosome > large ribosomal subunit proteome > component mtRPL27
Species: Eucalyptus grandis
Database: MapMan bin assignment (PLAZA 5.0)
Identifier: 17.7.1.1.24
Parent bin: Protein biosynthesis > organelle machinery > mitochondrial ribosome > large ribosomal subunit proteome

Genes assigned to this bin (1):
- LOC104453327 (50S ribosomal protein L27)
